MapMan bin: Chromatin organisation > post-translational histone modification > PRC1 bifunctional histone ubiquitination and methylation reader complex
Species: Arabidopsis thaliana
Database: MapMan bin assignment (PLAZA 5.0)
Identifier: 12.3.6
Parent bin: Chromatin organisation > post-translational histone modification
Child terms with annotated genes: Chromatin organisation > post-translational histone modification > PRC1 bifunctional histone ubiquitination and methylation reader complex > core components (8); Chromatin organisation > post-translational histone modification > PRC1 bifunctional histone ubiquitination and methylation reader complex > associated factors (13)

Chromatin organisation > post-translational histone modification > PRC1 bifunctional histone ubiquitination and methylation reader complex > core components (8):
TFL2, DRIP2, AT3G42660, RING1B, EMF1, DRIP1, AT3G23060, RING1A

Chromatin organisation > post-translational histone modification > PRC1 bifunctional histone ubiquitination and methylation reader complex > associated factors (13):
- AL1 (alfin-like 1)
- AL2 (alfin-like 2)
- AL3 (alfin-like 3)
- AL4 (alfin-like 4)
- AL5 (alfin-like 5)
- AL6 (alfin-like 6)
- AL7 (alfin-like 7)
- AT4G04260 (Bromo-adjacent homology (BAH) domain-containing protein)
- EBS (PHD finger family protein / bromo-adjacent homology (BAH) domain-containing protein)
- HSI2 (B3 domain-containing transcription repressor VAL1)
- HSL1
- SHL1 (PHD finger family protein / bromo-adjacent homology (BAH) domain-containing protein)
- VAL3 (VP1/ABI3-like 3)
